Pathway: Biosynthesis of unsaturated fatty acids - Leclercia pneumoniae
KEGG pathway lpnu01040
Organism: Leclercia pneumoniae (Prokaryotes > Bacteria > Enterobacteria > Leclercia)
Genes are placed on KEGG's reference pathway by orthology. The organism may not use every step.
Only part of this genome's gene assignments is listed here.
Class: Metabolism > Lipid metabolism

[Reactions]
  Palmitoyl-CoA => Hexadecanoic acid. Palmitoyl-CoA + H2O <=> CoA + Hexadecanoic acid (R01274, EC 3.1.2.2, 3.1.2.20, 3.1.2.-). Catalysed by acyl-CoA thioesterase I: tesA (KQ929_15630); acyl-CoA thioesterase II: tesB (KQ929_15860); acyl-CoA thioesterase: yciA (KQ929_08735).
